Galactose metabolism in Arthrobacter sp. FB24
Subsystem of KBase model GCF_000196235.1, a genome-scale metabolic model of Arthrobacter sp. FB24. It holds 13 reactions and 22 genes.
The model file names no subsystems; reactions are grouped by the subsystem or pathway that their identifiers have in BiGG, VMH, KEGG or MetaCyc, so a group may be only a fragment of its pathway.

1. UDPglucose 4-epimerase (rxn00214_c0), EC 5.1.3.2
   UDP-glucose ⇌ UDP-galactose  (cytosol)
   Genes: ARTH_RS14270 and ARTH_RS16915 and ARTH_RS20605 and ARTH_RS17520 and ARTH_RS02465

2. UDP-D-galactopyranose furanomutase (rxn00358_c0), EC 5.4.99.9
   UDP-galactose ⇌ UDP-D-galacto-1,4-furanose  (cytosol)
   Genes: ARTH_RS13680

3. UTP:alpha-D-galactose-1-phosphate uridylyltransferase (rxn00355_c0), EC 2.7.7.10
   UTP + D-Galactose 1-phosphate ⇌ PPi + UDP-galactose  (cytosol)
   Genes: ARTH_RS05895

4. Galactitol-1-phosphate:NAD oxidoreductase (rxn03856_c0), EC 1.1.1.-, 1.1.1.251
   NAD + Galactitol 1-phosphate ⇌ NADH + H+ + D-Tagatose 6-phosphate  (cytosol)
   Genes: ARTH_RS09165

5. ATP:D-tagatose-6-phosphate 1-phosphotransferase (rxn02314_c0), EC 2.7.1.11, 2.7.1.144, 2.7.1.56
   ATP + D-Tagatose 6-phosphate ⇌ ADP + H+ + D-Tagatose 1,6-biphosphate  (cytosol)
   Genes: (ARTH_RS08710 and ARTH_RS01225 and ARTH_RS01535) or ARTH_RS15255

6. D-tagatose 1,6-bisphosphate D-glyceraldehyde-3-phosphate-lyase (glycerone-phosphate-forming) (rxn00787_c0), EC 4.1.2.40
   D-Tagatose 1,6-biphosphate ⇌ Glycerone-phosphate + Glyceraldehyde3-phosphate  (cytosol)
   Genes: ARTH_RS08715

7. a-galactosidase (stachyose) (rxn02596_c0), EC 3.2.1.22
   H2O + Stachyose → Galactose + Melitose  (cytosol)
   Genes: ARTH_RS17180

8. melibiose galactohydrolase (rxn00817_c0), EC 3.2.1.22
   H2O + Melibiose ⇌ D-Glucose + Galactose  (cytosol)
   Genes: ARTH_RS17180

9. ATP:D-galactose 1-phosphotransferase (rxn00808_c0), EC 2.7.1.6
   ATP + Galactose ⇌ ADP + H+ + D-Galactose 1-phosphate  (cytosol)
   Genes: ARTH_RS05890

10. Raffinose galactohydrolase (rxn00818_c0), EC 3.2.1.22
   H2O + Melitose → Sucrose + Galactose  (cytosol)
   Genes: ARTH_RS17180

11. sucrose glucohydrolase (rxn00575_c0), EC 3.2.1.10, 3.2.1.20, 3.2.1.48
   H2O + Sucrose → D-Glucose + D-Fructose  (cytosol)
   Genes: ARTH_RS04665

12. Raffinose fructohydrolase (rxn01737_c0), EC 3.2.1.26
   H2O + Melitose → D-Fructose + Melibiose  (cytosol)
   Genes: ARTH_RS02185 and ARTH_RS19230 and ARTH_RS02075 and ARTH_RS02080 and ARTH_RS15955 and ARTH_RS00295

13. rxn03838 (rxn03838_c0), EC 3.2.1.22
   H2O + Manninotriose → Galactose + Melibiose  (cytosol)
   Genes: ARTH_RS17180